Organism: Legionella parisiensis. Proteins placed by automatic annotation (unreviewed entries).

Sub-pathway: XMP from IMP
Step 1 of 1: IMP dehydrogenase (EC 1.1.1.205). Genes: guaB_2 (lpari_02153, A0A1E5JR04)
  IMP + NAD(+) + H2O = XMP + NADH + H(+) [RHEA:11708]

Pathway: XMP biosynthesis via de novo pathway (purine metabolism) in Legionella parisiensis.
